# Secondary metabolism > terpenoids > carotenoid biosynthesis

Organism: Olea europaea
Source: MapMan bin assignment (PLAZA 5.0)

Secondary metabolism > terpenoids > carotenoid biosynthesis > carotenes (11):
Oeu002361.1, Oeu007220.2, Oeu008200.1, Oeu012518.1, Oeu013395.1, Oeu021637.1, Oeu021639.1, Oeu033926.1, Oeu051301.2, Oeu060822.1, Oeu064515.1

Secondary metabolism > terpenoids > carotenoid biosynthesis > xanthophylls (12):
- Oeu060467.1
- Oeu019435.1
- Oeu031955.2
- Oeu054601.1
- Oeu010181.1
- Oeu041470.1
- Oeu044507.2
- Oeu012378.4
- Oeu060468.1
- Oeu036902.1
- Oeu054597.1
- Oeu010266.2

Secondary metabolism > terpenoids > carotenoid biosynthesis > apocarotenoids (8):
Oeu007851.1, Oeu007868.2, Oeu014109.2, Oeu015538.1, Oeu036367.1, Oeu048989.1, Oeu049497.3, Oeu057713.1

Identifier: 9.1.6
Parent bin: Secondary metabolism > terpenoids
Child terms with annotated genes: Secondary metabolism > terpenoids > carotenoid biosynthesis > carotenes (11); Secondary metabolism > terpenoids > carotenoid biosynthesis > xanthophylls (12); Secondary metabolism > terpenoids > carotenoid biosynthesis > apocarotenoids (8)
